Organism: Halorarum salinum. Proteins placed by automatic annotation (unreviewed entries).

Sub-pathway: UDP-alpha-D-glucuronate from UDP-alpha-D-glucose
Step 1 of 1: UDP-glucose 6-dehydrogenase (EC 1.1.1.22). Genes: HUG12_17500 (A0A7D5LCR4)
  UDP-alpha-D-glucose + 2 NAD(+) + H2O = UDP-alpha-D-glucuronate + 2 NADH + 3 H(+) [RHEA:23596]

Pathway: UDP-alpha-D-glucuronate biosynthesis (nucleotide-sugar biosynthesis) in Halorarum salinum.
